# Phenylalanine metabolism - Acinetobacter johnsonii
KEGG pathway ajo00360
Organism: Acinetobacter johnsonii (Prokaryotes > Bacteria > other Gammaproteobacteria > Acinetobacter)
Projected from a reference pathway through KEGG orthologs, so not all of it need apply to this organism.
Class: Metabolism > Amino acid metabolism

Reactions
  2-Hydroxy-2,4-pentadienoate => 4-Hydroxy-2-oxopentanoate. 2-Hydroxy-2,4-pentadienoate + H2O <=> 4-Hydroxy-2-oxopentanoate (R02601, EC 4.2.1.80). Catalysed by 2-keto-4-pentenoate hydratase: RZ95_18615.
  4-Hydroxy-2-oxopentanoate => Acetaldehyde. Acetaldehyde + Pyruvate <=> 4-Hydroxy-2-oxopentanoate (R00750, EC 4.1.3.39). Catalysed by 4-hydroxy 2-oxovalerate aldolase: RZ95_18605.
  Acetaldehyde <=> Acetyl-CoA. Acetaldehyde + CoA + NAD+ <=> Acetyl-CoA + NADH + H+ (R00228, EC 1.2.1.10). Catalysed by acetaldehyde dehydrogenase: RZ95_18610.
  Phenylpyruvate <=> L-Phenylalanine. L-Phenylalanine + 2-Oxoglutarate <=> Phenylpyruvate + L-Glutamate (R00694, EC 2.6.1.1, 2.6.1.57, 2.6.1.9). Catalysed by aspartate aminotransferase: RZ95_10650; histidinol-phosphate aminotransferase: RZ95_05260, RZ95_13690; aromatic-amino-acid transaminase: RZ95_12515.
  D-Phenylalanine => Phenylpyruvate. D-Phenylalanine + H2O + Quinone <=> Phenylpyruvate + Ammonia + Hydroquinone (R01374, EC 1.4.5.1). Catalysed by D-amino-acid dehydrogenase: RZ95_08265, RZ95_13530.
  Phenylpyruvate => 2-Hydroxyphenylacetate. Phenylpyruvate + Oxygen <=> 2-Hydroxyphenylacetate + CO2 (R01372, EC 1.13.11.27). Catalysed by 4-hydroxyphenylpyruvate dioxygenase: RZ95_12505.
  2-Phenylacetamide => Phenylacetic acid. 2-Phenylacetamide + H2O <=> Phenylacetic acid + Ammonia (R02540, EC 3.5.1.4). Catalysed by amidase: RZ95_08280.
  L-Phenylalanine => 2-Phenylacetamide. L-Phenylalanine + Oxygen <=> 2-Phenylacetamide + CO2 (R00698, EC 1.11.1.21). Catalysed by catalase-peroxidase: RZ95_14885.
  Phenylethyl alcohol <=> Phenylacetaldehyde. Phenylethyl alcohol + NAD+ <=> Phenylacetaldehyde + NADH + H+ (R02611, EC 1.1.1.90). Catalysed by aryl-alcohol dehydrogenase: RZ95_18870.
